Organism: Weeksella virosa DSM 16922. Proteins placed by automatic annotation (unreviewed entries).

Sub-pathway: FAD from FMN
Step 1 of 1: FAD synthase (EC 2.7.7.2); riboflavin kinase (EC 2.7.1.26). Genes: Weevi_0877 (F0P190)
  FMN + ATP + H(+) = FAD + diphosphate [RHEA:17237]
  riboflavin + ATP = FMN + ADP + H(+) [RHEA:14357]

Pathway: FAD biosynthesis (cofactor biosynthesis) in Weeksella virosa DSM 16922.
